Fatty acid degradation - Ectopseudomonas chengduensis
KEGG pathway pche00071
Organism: Ectopseudomonas chengduensis (Prokaryotes > Bacteria > other Gammaproteobacteria > Ectopseudomonas)
Genes are placed on KEGG's reference pathway by orthology. The organism may not use every step.
Class: Metabolism > Lipid metabolism

beta-Oxidation (module M00087, complete in this genome):
1. Palmitoyl-CoA => trans-Hexadec-2-enoyl-CoA. Palmitoyl-CoA + FAD <=> trans-Hexadec-2-enoyl-CoA + FADH2 (R01279, EC 1.3.8.7, 1.3.8.8, 1.3.99.-). Catalysed by acyl-CoA dehydrogenase: QYM18_10635, QYM18_17990, QYM18_18645, QYM18_00110; long-chain-acyl-CoA dehydrogenase: QYM18_12325, QYM18_23475; acyl-CoA dehydrogenase: QYM18_22040.
2. trans-Hexadec-2-enoyl-CoA <=> (S)-3-Hydroxyhexadecanoyl-CoA. (S)-3-Hydroxyhexadecanoyl-CoA <=> trans-Hexadec-2-enoyl-CoA + H2O (R04738, EC 4.2.1.17). Catalysed by 3-hydroxyacyl-CoA dehydrogenase / enoyl-CoA hydratase / 3-hydroxybutyryl-CoA epimerase: QYM18_18225; 3-hydroxyacyl-CoA dehydrogenase / enoyl-CoA hydratase / 3-hydroxybutyryl-CoA epimerase / enoyl-CoA isomerase: fadB (QYM18_15690).
3. (S)-3-Hydroxyhexadecanoyl-CoA <=> 3-Oxopalmitoyl-CoA. (S)-3-Hydroxyhexadecanoyl-CoA + NAD+ <=> 3-Oxopalmitoyl-CoA + NADH + H+ (R04737, EC 1.1.1.35). Catalysed by 3-hydroxyacyl-CoA dehydrogenase / enoyl-CoA hydratase / 3-hydroxybutyryl-CoA epimerase: QYM18_18225; 3-hydroxyacyl-CoA dehydrogenase / enoyl-CoA hydratase / 3-hydroxybutyryl-CoA epimerase / enoyl-CoA isomerase: fadB.
4. 3-Oxopalmitoyl-CoA <=> Tetradecanoyl-CoA + Acetyl-CoA. Tetradecanoyl-CoA + Acetyl-CoA <=> CoA + 3-Oxopalmitoyl-CoA (R03991, EC 2.3.1.16). Catalysed by acetyl-CoA acyltransferase: fadA (QYM18_15695), QYM18_00700.
5. Tetradecanoyl-CoA => trans-Tetradec-2-enoyl-CoA. Tetradecanoyl-CoA + FAD <=> trans-Tetradec-2-enoyl-CoA + FADH2 (R03990, EC 1.3.8.7, 1.3.8.8, 1.3.99.-). Catalysed by acyl-CoA dehydrogenase: QYM18_10635, QYM18_17990, QYM18_18645, QYM18_00110; long-chain-acyl-CoA dehydrogenase: QYM18_12325, QYM18_23475; acyl-CoA dehydrogenase: QYM18_22040.
6. trans-Tetradec-2-enoyl-CoA <=> (S)-3-Hydroxytetradecanoyl-CoA. (S)-3-Hydroxytetradecanoyl-CoA <=> trans-Tetradec-2-enoyl-CoA + H2O (R04740, EC 4.2.1.17). Catalysed by 3-hydroxyacyl-CoA dehydrogenase / enoyl-CoA hydratase / 3-hydroxybutyryl-CoA epimerase: QYM18_18225; 3-hydroxyacyl-CoA dehydrogenase / enoyl-CoA hydratase / 3-hydroxybutyryl-CoA epimerase / enoyl-CoA isomerase: fadB.
7. (S)-3-Hydroxytetradecanoyl-CoA <=> 3-Oxotetradecanoyl-CoA. (S)-3-Hydroxytetradecanoyl-CoA + NAD+ <=> 3-Oxotetradecanoyl-CoA + NADH (R04739, EC 1.1.1.35). Catalysed by 3-hydroxyacyl-CoA dehydrogenase / enoyl-CoA hydratase / 3-hydroxybutyryl-CoA epimerase: QYM18_18225; 3-hydroxyacyl-CoA dehydrogenase / enoyl-CoA hydratase / 3-hydroxybutyryl-CoA epimerase / enoyl-CoA isomerase: fadB.
8. 3-Oxotetradecanoyl-CoA <=> Lauroyl-CoA + Acetyl-CoA. Lauroyl-CoA + Acetyl-CoA <=> CoA + 3-Oxotetradecanoyl-CoA (R03858, EC 2.3.1.16). Catalysed by acetyl-CoA acyltransferase: fadA, QYM18_00700.
9. Lauroyl-CoA => 2-trans-Dodecenoyl-CoA. Lauroyl-CoA + FAD <=> 2-trans-Dodecenoyl-CoA + FADH2 (R03857, EC 1.3.8.7, 1.3.8.8, 1.3.99.-). Catalysed by acyl-CoA dehydrogenase: QYM18_10635, QYM18_17990, QYM18_18645, QYM18_00110; long-chain-acyl-CoA dehydrogenase: QYM18_12325, QYM18_23475; acyl-CoA dehydrogenase: QYM18_22040.
10. 2-trans-Dodecenoyl-CoA <=> (S)-3-Hydroxydodecanoyl-CoA. (S)-3-Hydroxydodecanoyl-CoA <=> 2-trans-Dodecenoyl-CoA + H2O (R04170, EC 4.2.1.17). Catalysed by 3-hydroxyacyl-CoA dehydrogenase / enoyl-CoA hydratase / 3-hydroxybutyryl-CoA epimerase: QYM18_18225; 3-hydroxyacyl-CoA dehydrogenase / enoyl-CoA hydratase / 3-hydroxybutyryl-CoA epimerase / enoyl-CoA isomerase: fadB.
11. (S)-3-Hydroxydodecanoyl-CoA <=> 3-Oxododecanoyl-CoA. (S)-3-Hydroxydodecanoyl-CoA + NAD+ <=> 3-Oxododecanoyl-CoA + NADH + H+ (R04741, EC 1.1.1.35). Catalysed by 3-hydroxyacyl-CoA dehydrogenase / enoyl-CoA hydratase / 3-hydroxybutyryl-CoA epimerase: QYM18_18225; 3-hydroxyacyl-CoA dehydrogenase / enoyl-CoA hydratase / 3-hydroxybutyryl-CoA epimerase / enoyl-CoA isomerase: fadB.
12. 3-Oxododecanoyl-CoA <=> Decanoyl-CoA + Acetyl-CoA. Decanoyl-CoA + Acetyl-CoA <=> CoA + 3-Oxododecanoyl-CoA (R04742, EC 2.3.1.16). Catalysed by acetyl-CoA acyltransferase: fadA, QYM18_00700.
13. Decanoyl-CoA => trans-Dec-2-enoyl-CoA. Decanoyl-CoA + FAD <=> trans-Dec-2-enoyl-CoA + FADH2 (R04754, EC 1.3.8.7, 1.3.8.8, 1.3.99.-). Catalysed by acyl-CoA dehydrogenase: QYM18_10635, QYM18_17990, QYM18_18645, QYM18_00110; long-chain-acyl-CoA dehydrogenase: QYM18_12325, QYM18_23475; acyl-CoA dehydrogenase: QYM18_22040.
14. trans-Dec-2-enoyl-CoA <=> (S)-Hydroxydecanoyl-CoA. (S)-Hydroxydecanoyl-CoA <=> trans-Dec-2-enoyl-CoA + H2O (R04744, EC 4.2.1.17). Catalysed by 3-hydroxyacyl-CoA dehydrogenase / enoyl-CoA hydratase / 3-hydroxybutyryl-CoA epimerase: QYM18_18225; 3-hydroxyacyl-CoA dehydrogenase / enoyl-CoA hydratase / 3-hydroxybutyryl-CoA epimerase / enoyl-CoA isomerase: fadB.
15. (S)-Hydroxydecanoyl-CoA <=> 3-Oxodecanoyl-CoA. Reaction R04743. No gene is listed for this step.
16. 3-Oxodecanoyl-CoA <=> Octanoyl-CoA + Acetyl-CoA. Octanoyl-CoA + Acetyl-CoA <=> CoA + 3-Oxodecanoyl-CoA (R03778, EC 2.3.1.16). Catalysed by acetyl-CoA acyltransferase: fadA, QYM18_00700.
17. Octanoyl-CoA => trans-Oct-2-enoyl-CoA. Octanoyl-CoA + FAD <=> trans-Oct-2-enoyl-CoA + FADH2 (R03777, EC 1.3.8.7, 1.3.8.8, 1.3.99.-). Catalysed by acyl-CoA dehydrogenase: QYM18_10635, QYM18_17990, QYM18_18645, QYM18_00110; long-chain-acyl-CoA dehydrogenase: QYM18_12325, QYM18_23475; acyl-CoA dehydrogenase: QYM18_22040.
18. trans-Oct-2-enoyl-CoA <=> (S)-3-Hydroxyoctanoyl-CoA. (S)-3-Hydroxyoctanoyl-CoA <=> trans-Oct-2-enoyl-CoA + H2O (R04746, EC 4.2.1.17). Catalysed by 3-hydroxyacyl-CoA dehydrogenase / enoyl-CoA hydratase / 3-hydroxybutyryl-CoA epimerase: QYM18_18225; 3-hydroxyacyl-CoA dehydrogenase / enoyl-CoA hydratase / 3-hydroxybutyryl-CoA epimerase / enoyl-CoA isomerase: fadB.
19. (S)-3-Hydroxyoctanoyl-CoA <=> 3-Oxooctanoyl-CoA. (S)-3-Hydroxyoctanoyl-CoA + NAD+ <=> 3-Oxooctanoyl-CoA + NADH + H+ (R04745, EC 1.1.1.35). Catalysed by 3-hydroxyacyl-CoA dehydrogenase / enoyl-CoA hydratase / 3-hydroxybutyryl-CoA epimerase: QYM18_18225; 3-hydroxyacyl-CoA dehydrogenase / enoyl-CoA hydratase / 3-hydroxybutyryl-CoA epimerase / enoyl-CoA isomerase: fadB.
20. 3-Oxooctanoyl-CoA <=> Hexanoyl-CoA + Acetyl-CoA. Hexanoyl-CoA + Acetyl-CoA <=> CoA + 3-Oxooctanoyl-CoA (R04747, EC 2.3.1.16). Catalysed by acetyl-CoA acyltransferase: fadA, QYM18_00700.
21. Hexanoyl-CoA => trans-Hex-2-enoyl-CoA. Hexanoyl-CoA + FAD <=> trans-Hex-2-enoyl-CoA + FADH2 (R04751, EC 1.3.8.1, 1.3.8.7, 1.3.8.8, 1.3.99.-). Catalysed by butyryl-CoA dehydrogenase: QYM18_21190; acyl-CoA dehydrogenase: QYM18_10635, QYM18_17990, QYM18_18645, QYM18_00110; long-chain-acyl-CoA dehydrogenase: QYM18_12325, QYM18_23475; acyl-CoA dehydrogenase: QYM18_22040.
22. trans-Hex-2-enoyl-CoA <=> (S)-Hydroxyhexanoyl-CoA. (S)-Hydroxyhexanoyl-CoA <=> trans-Hex-2-enoyl-CoA + H2O (R04749, EC 4.2.1.17). Catalysed by 3-hydroxyacyl-CoA dehydrogenase / enoyl-CoA hydratase / 3-hydroxybutyryl-CoA epimerase: QYM18_18225; 3-hydroxyacyl-CoA dehydrogenase / enoyl-CoA hydratase / 3-hydroxybutyryl-CoA epimerase / enoyl-CoA isomerase: fadB.
23. (S)-Hydroxyhexanoyl-CoA <=> 3-Oxohexanoyl-CoA. (S)-Hydroxyhexanoyl-CoA + NAD+ <=> 3-Oxohexanoyl-CoA + NADH + H+ (R04748, EC 1.1.1.35). Catalysed by 3-hydroxyacyl-CoA dehydrogenase / enoyl-CoA hydratase / 3-hydroxybutyryl-CoA epimerase: QYM18_18225; 3-hydroxyacyl-CoA dehydrogenase / enoyl-CoA hydratase / 3-hydroxybutyryl-CoA epimerase / enoyl-CoA isomerase: fadB.
24. 3-Oxohexanoyl-CoA <=> Butanoyl-CoA + Acetyl-CoA. Acetyl-CoA + Butanoyl-CoA <=> CoA + 3-Oxohexanoyl-CoA (R01177, EC 2.3.1.16, 2.3.1.9). Catalysed by acetyl-CoA C-acetyltransferase: QYM18_11475, QYM18_13410, QYM18_16585, QYM18_18220, QYM18_21195, QYM18_02850, QYM18_03730; acetyl-CoA acyltransferase: fadA, QYM18_00700.
25. Butanoyl-CoA => Crotonoyl-CoA. Butanoyl-CoA + FAD <=> FADH2 + Crotonoyl-CoA (R01175, EC 1.3.8.1, 1.3.8.7, 1.3.99.-). Catalysed by butyryl-CoA dehydrogenase: QYM18_21190; acyl-CoA dehydrogenase: QYM18_10635, QYM18_17990, QYM18_18645, QYM18_00110; acyl-CoA dehydrogenase: QYM18_22040.
26. Crotonoyl-CoA <=> (S)-3-Hydroxybutanoyl-CoA. (S)-3-Hydroxybutanoyl-CoA <=> Crotonoyl-CoA + H2O (R03026, EC 4.2.1.17). Catalysed by 3-hydroxyacyl-CoA dehydrogenase / enoyl-CoA hydratase / 3-hydroxybutyryl-CoA epimerase: QYM18_18225; 3-hydroxyacyl-CoA dehydrogenase / enoyl-CoA hydratase / 3-hydroxybutyryl-CoA epimerase / enoyl-CoA isomerase: fadB.
27. (S)-3-Hydroxybutanoyl-CoA <=> Acetoacetyl-CoA. (S)-3-Hydroxybutanoyl-CoA + NAD+ <=> Acetoacetyl-CoA + NADH + H+ (R01975, EC 1.1.1.35). Catalysed by 3-hydroxyacyl-CoA dehydrogenase / enoyl-CoA hydratase / 3-hydroxybutyryl-CoA epimerase: QYM18_18225; 3-hydroxyacyl-CoA dehydrogenase / enoyl-CoA hydratase / 3-hydroxybutyryl-CoA epimerase / enoyl-CoA isomerase: fadB.
28. Acetoacetyl-CoA <=> Acetyl-CoA. 2 Acetyl-CoA <=> CoA + Acetoacetyl-CoA (R00238, EC 2.3.1.16, 2.3.1.9). Catalysed by acetyl-CoA C-acetyltransferase: QYM18_11475, QYM18_13410, QYM18_16585, QYM18_18220, QYM18_21195, QYM18_02850, QYM18_03730; acetyl-CoA acyltransferase: fadA, QYM18_00700.

Further reactions:
Hexadecanoic acid <=> Palmitoyl-CoA. ATP + Hexadecanoic acid + CoA <=> AMP + Palmitoyl-CoA + Diphosphate (R01280, EC 6.2.1.3). Catalysed by long-chain-fatty-acid---CoA ligase: fadD2 (QYM18_15215), fadD1 (QYM18_15220), QYM18_17920, QYM18_18500, QYM18_00905, QYM18_23465.
(S)-3-Hydroxybutanoyl-CoA <=> (R)-3-Hydroxybutanoyl-CoA (R03276, EC 5.1.2.3). Catalysed by 3-hydroxyacyl-CoA dehydrogenase / enoyl-CoA hydratase / 3-hydroxybutyryl-CoA epimerase: QYM18_18225; 3-hydroxyacyl-CoA dehydrogenase / enoyl-CoA hydratase / 3-hydroxybutyryl-CoA epimerase / enoyl-CoA isomerase: fadB.
Glutaryl-CoA => Crotonoyl-CoA. Glutaryl-CoA + FAD <=> FADH2 + Crotonoyl-CoA + CO2 (R02487, EC 1.3.8.6). Catalysed by glutaryl-CoA dehydrogenase: QYM18_06830.
cis,cis-3,6-Dodecadienoyl-CoA <=> trans,cis-Lauro-2,6-dienoyl-CoA (R04756, EC 5.3.3.8). Catalysed by 3-hydroxyacyl-CoA dehydrogenase / enoyl-CoA hydratase / 3-hydroxybutyryl-CoA epimerase / enoyl-CoA isomerase: fadB.
Primary alcohol <=> Aldehyde. Primary alcohol + NAD+ <=> Aldehyde + NADH + H+ (R00623, EC 1.1.1.1). Catalysed by alcohol dehydrogenase: QYM18_08780; S-(hydroxymethyl)glutathione dehydrogenase / alcohol dehydrogenase: QYM18_23750; alcohol dehydrogenase, propanol-preferring: adhP (QYM18_08190).
Fatty acid => omega-Hydroxy fatty acid. Fatty acid + Oxygen + 2 Reduced rubredoxin + 2 H+ <=> omega-Hydroxy fatty acid + 2 Oxidized rubredoxin + H2O (R01347, EC 1.14.15.3). Catalysed by alkane 1-monooxygenase: QYM18_22310.
Oxidized rubredoxin => Reduced rubredoxin. 2 Reduced rubredoxin + NAD+ + H+ <=> 2 Oxidized rubredoxin + NADH (R02000, EC 1.18.1.1). Catalysed by rubredoxin---NAD+ reductase: QYM18_06675.
Reduced rubredoxin + Alkane => Primary alcohol + Oxidized rubredoxin. Alkane + 2 Reduced rubredoxin + Oxygen + 2 H+ <=> 2 Oxidized rubredoxin + Primary alcohol + H2O (R02281, EC 1.14.15.3). Catalysed by alkane 1-monooxygenase: QYM18_22310.

Modules complete in this genome:
beta-Oxidation, acyl-CoA synthesis (M00086)
beta-Oxidation (M00087)
